Pyridoxal 5'-phosphate biosynthesis in Candidatus Hydrogenisulfobacillus filiaventi

Class: Cofactor biosynthesis. Proteins placed by automatic annotation (unreviewed entries).

Member: pyridoxal 5'-phosphate synthase (glutamine hydrolyzing) (EC 4.3.3.6). Genes: pdxS (R50_0009, A0A6F8ZCM9)
  aldehydo-D-ribose 5-phosphate + D-glyceraldehyde 3-phosphate + L-glutamine = pyridoxal 5'-phosphate + L-glutamate + phosphate + 3 H2O + H(+) [RHEA:31507]
Member: pyridoxal 5'-phosphate synthase (glutamine hydrolyzing) (EC 4.3.3.6); glutaminase (EC 3.5.1.2). Genes: pdxT (R50_0010, A0A6F8ZCC6)
  aldehydo-D-ribose 5-phosphate + D-glyceraldehyde 3-phosphate + L-glutamine = pyridoxal 5'-phosphate + L-glutamate + phosphate + 3 H2O + H(+) [RHEA:31507]
  L-glutamine + H2O = L-glutamate + NH4(+) [RHEA:15889]
